Tetrahydrofolate biosynthesis in Nitrincola tapanii

Class: Cofactor biosynthesis. Proteins placed by automatic annotation (unreviewed entries).

Sub-pathway: 2-amino-4-hydroxy-6-hydroxymethyl-7,8-dihydropteridine diphosphate from 7,8-dihydroneopterin triphosphate
Step 3 of 4: dihydroneopterin aldolase (EC 4.1.2.25); 7,8-dihydroneopterin epimerase (EC 5.1.99.8). Genes: folB (E1H14_12835, A0A5A9W010)
  7,8-dihydroneopterin = 6-hydroxymethyl-7,8-dihydropterin + glycolaldehyde [RHEA:10540]
  7,8-dihydroneopterin = 7,8-dihydromonapterin [RHEA:45328]

Sub-pathway: 7,8-dihydrofolate from 2-amino-4-hydroxy-6-hydroxymethyl-7,8-dihydropteridine diphosphate and 4-aminobenzoate
Step 2 of 2: tetrahydrofolate synthase (EC 6.3.2.17); dihydrofolate synthase (EC 6.3.2.12). Genes: folC (E1H14_04020, A0A5A9W502)
  (6S)-5,6,7,8-tetrahydrofolyl-(gamma-L-Glu)(n) + L-glutamate + ATP = (6S)-5,6,7,8-tetrahydrofolyl-(gamma-L-Glu)(n+1) + ADP + phosphate + H(+) [RHEA:10580]
  7,8-dihydropteroate + L-glutamate + ATP = 7,8-dihydrofolate + ADP + phosphate + H(+) [RHEA:23584]
  10-formyltetrahydrofolyl-(gamma-L-Glu)(n) + L-glutamate + ATP = 10-formyltetrahydrofolyl-(gamma-L-Glu)(n+1) + ADP + phosphate + H(+) [RHEA:51904]
  (6R)-5,10-methylenetetrahydrofolyl-(gamma-L-Glu)(n) + L-glutamate + ATP = (6R)-5,10-methylenetetrahydrofolyl-(gamma-L-Glu)(n+1) + ADP + phosphate + H(+) [RHEA:51912]

Sub-pathway: 5,6,7,8-tetrahydrofolate from 7,8-dihydrofolate
Step 1 of 1: dihydrofolate reductase (EC 1.5.1.3). Genes: E1H14_00310 (A0A5A9W5Z8)
  (6S)-5,6,7,8-tetrahydrofolate + NADP(+) = 7,8-dihydrofolate + NADPH + H(+) [RHEA:15009]

Not placed at a step:
Other members. Genes: folK (E1H14_12830, A0A5A9W0D0), folK (E1H14_12255, A0A5A9W0L0)
